L-homocysteine biosynthesis in Candidatus Ornithobacterium hominis

Class: Amino-acid biosynthesis. Proteins placed by automatic annotation (unreviewed entries).

Sub-pathway: L-homocysteine from S-adenosyl-L-homocysteine
Step 1 of 1: adenosylhomocysteinase (EC 3.13.2.1). Genes: ahcY (SAMEA104719789_00896, A0A383TZY1)
  S-adenosyl-L-homocysteine + H2O = L-homocysteine + adenosine [RHEA:21708]
